EMBL GEMs Algoriphagus terrigena DSM 22685: Oxidative Phosphorylation
Organism: Algoriphagus terrigena DSM 22685
13 reactions and 20 genes.
The model file names no subsystems; reactions are grouped by the subsystem or pathway that their identifiers have in BiGG, VMH, KEGG or MetaCyc, so a group may be only a fragment of its pathway.

- 4 H+ [cytosol] + 0.5 O2 [periplasm] + 2 Ferrocytochrome c6 [periplasm] -> 2 H+ [periplasm] + H2O [periplasm] + 2 Ferricytochrome c6 [periplasm]. Cytochrome c oxidase, synechocystis (2 protons), no gene assigned.
- Ubiquinone-8 [cytosol] + D-Glucose [extracellular space] + H2O [extracellular space] -> Ubiquinol-8 [cytosol] + D-Gluconate [extracellular space] + H+ [extracellular space]. Glucose dehydrogenase (ubiquinone-8 as acceptor), encoded by WP_051315189.1.
- Ubiquinone-8 [cytosol] + D-Glucose [periplasm] + H2O [periplasm] -> Ubiquinol-8 [cytosol] + D-Gluconate [periplasm] + H+ [periplasm]. Glucose dehydrogenase (ubiquinone-8 as acceptor) (periplasm), encoded by WP_026966424.1 or WP_026966514.1 or WP_051315189.1 or WP_084454623.1.
- H+ + NADPH + Ubiquinone-8 -> NADP+ + Ubiquinol-8 in the cytosol. NADPH Quinone Reductase (Ubiquinone-8), encoded by WP_026968688.1 or WP_026969057.1.
- H+ + Menaquinone 8 + NADPH -> Menaquinol 8 + NADP+ in the cytosol. NADPH Quinone Reductase (Menaquinone-8), encoded by WP_026969057.1.
- 2-Demethylmenaquinone 8 + H+ + NADPH -> 2-Demethylmenaquinol 8 + NADP+ in the cytosol. NADPH Quinone Reductase (2-Demethylmenaquinone-8), encoded by WP_026969057.1.
- NAD+ + NADPH -> NADH + NADP+ in the cytosol. NAD transhydrogenase (EC 1.6.1.3), encoded by WP_026969735.1 and WP_026969737.1.
- 5 H+ + 3 NADH + Nitrite -> 2 H2O + 3 NAD+ + Ammonium in the cytosol. Nitrite Reductase (NADH) (EC 1.7.1.4), encoded by WP_026969125.1 and WP_026969126.1.
- H2O + Pyruvate + Ubiquinone-8 -> Acetate + CO2 + Ubiquinol-8 in the cytosol. Pyruvate oxidase, encoded by WP_051315286.1.
- H+ + NADPH + Ubiquinone -> NADP+ + Ubiquinol in the cytosol. QRr, encoded by WP_026967305.1.
- NADH [cytosol] + NADP+ [cytosol] + 2 H+ [extracellular space] -> 2 H+ [cytosol] + NAD+ [cytosol] + NADPH [cytosol]. NAD(P) transhydrogenase (EC 1.6.1.1), encoded by WP_026969735.1 and WP_026969737.1.
- NADH [cytosol] + NADP+ [cytosol] + 2 H+ [periplasm] -> 2 H+ [cytosol] + NAD+ [cytosol] + NADPH [cytosol]. NAD(P) transhydrogenase (periplasm) (EC 1.6.1.1), encoded by WP_026969735.1 and WP_026969737.1.
- H+ + NADPH + Oxidized thioredoxin -> NADP+ + Reduced thioredoxin in the cytosol. Thioredoxin reductase (NADPH) (EC 1.8.1.9), encoded by WP_026967201.1 or WP_026967647.1 or WP_026967973.1 or WP_026969786.1 or WP_035456124.1 or WP_035456509.1 or (WP_026966371.1 and WP_026967201.1) or (WP_026967201.1 and WP_026968856.1).

Genes: WP_051315189.1, WP_026966424.1, WP_026966514.1, WP_084454623.1, WP_026968688.1, WP_026969057.1, WP_026969735.1, WP_026969737.1, WP_026969125.1, WP_026969126.1, WP_051315286.1, WP_026967305.1, WP_026967201.1, WP_026967647.1, WP_026967973.1, WP_026969786.1, WP_035456124.1, WP_035456509.1, WP_026966371.1, WP_026968856.1